Oxidative phosphorylation in Ruegeria halocynthiae

Class: Energy metabolism. Proteins placed by automatic annotation (unreviewed entries).

Member: cytochrome-c oxidase (EC 7.1.1.9). Genes: SAMN05444358_1011109 (A0A1H2UE61), SAMN05444358_106166 (A0A1H3C7U3)
  4 Fe(II)-[cytochrome c] + O2 + 8 H(+)(in) = 4 Fe(III)-[cytochrome c] + 2 H2O + 4 H(+)(out) [RHEA:11436]
Other members. Genes: SAMN05444358_106169 (A0A1H3C6K9)
